Fructose and mannose metabolism - Rhodopseudomonas palustris BisB18
KEGG pathway rpc00051
Organism: Rhodopseudomonas palustris BisB18 (Prokaryotes > Bacteria > Alphaproteobacteria > Rhodopseudomonas)
The steps and any description are KEGG's general ones. This genome's genes are matched to them by orthology.
Class: Metabolism > Carbohydrate metabolism

GDP-Man biosynthesis, Fru-6P => GDP-Man (module M01000, complete in this genome):
1. D-Fructose 6-phosphate <=> D-Mannose 6-phosphate. D-Mannose 6-phosphate <=> D-Fructose 6-phosphate (R00772, EC 5.3.1.8). Catalysed by mannose-1-phosphate guanylyltransferase / mannose-6-phosphate isomerase: RPC_4235.
2. D-Mannose 6-phosphate <=> D-Mannose 1-phosphate (R01818, EC 5.4.2.8). Catalysed by phosphomannomutase / phosphoglucomutase: RPC_4239.
3. D-Mannose 1-phosphate => GDP-mannose. GTP + D-Mannose 1-phosphate <=> Diphosphate + GDP-mannose (R00885, EC 2.7.7.13). Catalysed by mannose-1-phosphate guanylyltransferase / mannose-6-phosphate isomerase: RPC_4235.

Further reactions:
  D-Fructose 6-phosphate => D-Fructose 1,6-bisphosphate. ATP + D-Fructose 6-phosphate <=> ADP + D-Fructose 1,6-bisphosphate (R00756, EC 2.7.1.11). Catalysed by 6-phosphofructokinase 2: RPC_0700.
  D-Fructose 1,6-bisphosphate => D-Fructose 6-phosphate. D-Fructose 1,6-bisphosphate + H2O <=> D-Fructose 6-phosphate + Orthophosphate (R00762, EC 3.1.3.11). Catalysed by fructose-1,6-bisphosphatase I: RPC_2899; fructose-1,6-bisphosphatase II / sedoheptulose-1,7-bisphosphatase: RPC_2815.
  D-Fructose 1,6-bisphosphate <=> D-Glyceraldehyde 3-phosphate. D-Fructose 1,6-bisphosphate <=> Glycerone phosphate + D-Glyceraldehyde 3-phosphate (R01068, EC 4.1.2.13). Catalysed by fructose-bisphosphate aldolase, class I: RPC_4773; fructose-bisphosphate aldolase, class II: RPC_2896.
  D-Glyceraldehyde 3-phosphate <=> Glycerone phosphate (R01015, EC 5.3.1.1). Catalysed by triosephosphate isomerase (TIM): RPC_2471.
  D-Fructose 1-phosphate <=> Glycerone phosphate + D-Glyceraldehyde (R02568, EC 4.1.2.13). Catalysed by fructose-bisphosphate aldolase, class I: RPC_4773; fructose-bisphosphate aldolase, class II: RPC_2896.
  D-Mannose => D-Mannose 6-phosphate. Protein N(pi)-phospho-L-histidine + D-Mannose <=> Protein histidine + D-Mannose 6-phosphate (R02630, EC 2.7.1.191). Catalysed by mannose PTS system EIIA component: RPC_0594.
  2-Dehydro-3-deoxy-L-rhamnonate => 2,4-Diketo-3-deoxy-L-fuconate. 2-Dehydro-3-deoxy-L-rhamnonate + NAD+ <=> 2,4-Diketo-3-deoxy-L-fuconate + NADH + H+ (R11339, EC 1.1.1.401). Catalysed by 2-dehydro-3-deoxy-L-rhamnonate dehydrogenase (NAD+): RPC_3650.
  2-Dehydro-3-deoxy-L-fuconate => 2,4-Diketo-3-deoxy-L-fuconate. 2-Dehydro-3-deoxy-L-fuconate + NAD+ <=> 2,4-Diketo-3-deoxy-L-fuconate + NADH + H+ (R10690, EC 1.1.1.434). Catalysed by 2-dehydro-3-deoxy-L-fuconate 4-dehydrogenase: RPC_3649.

Compounds on the reference map, across all species:
D-Fructose 6-phosphate; D-Fructose; GDP-mannose; Glycerone phosphate; D-Glyceraldehyde 3-phosphate; D-Mannose; (S)-Lactate; L-Sorbose; alpha-D-Glucose; D-Mannose 6-phosphate; GDP-L-fucose; D-Fructose 1,6-bisphosphate; Mannitol; (S)-Lactaldehyde; Mannan; L-Rhamnose; D-Glyceraldehyde; D-Mannose 1-phosphate; D-Mannitol 1-phosphate; beta-D-Fructose 2,6-bisphosphate; D-Sorbitol; L-Rhamnulose; GDP-D-mannuronate; L-Fucose; D-Fructose 1-phosphate; Sorbitol 6-phosphate; L-Fuculose 1-phosphate; L-Rhamnulose 1-phosphate; GDP-4-dehydro-6-deoxy-D-mannose; Fructan; D-Allose; L-Fuconate; L-Fuculose; (Alginate)n; L-Rhamnonate; L-Rhamnofuranose; 1,4-beta-D-Mannan; Sorbose 1-phosphate; D-Allose 6-phosphate; GDP-6-deoxy-D-talose; L-Fucose 1-phosphate; L-Rhamnono-1,4-lactone; GDP-6-deoxy-D-mannose; beta-D-Fructose 2-phosphate; 2-Dehydro-3-deoxy-L-fuconate; 2-Dehydro-3-deoxy-L-rhamnonate; (beta-D-Mannuronate)n; Oligouronide with 4-deoxy-alpha-L-erythro-hex-4-enopyranuronosyl group; ADP-mannose; 2-(alpha-D-Mannosyl)-3-phosphoglycerate; 2-O-(alpha-D-Mannosyl)-D-glycerate; L-Fucono-1,5-lactone; D-Allulose 6-phosphate; 2,4-Diketo-3-deoxy-L-fuconate; beta-L-Fucopyranose

Modules complete in this genome:
  GDP-Man biosynthesis, Fru-6P => GDP-Man (M01000)

Related pathways:
  Glycolysis / Gluconeogenesis; Galactose metabolism; Ascorbate and aldarate metabolism; Amino sugar and nucleotide sugar metabolism; Pyruvate metabolism
